MapMan bin: External stimuli response > symbiont > lipid biosynthesis > palmitoyl-ACP thioesterase (FatM)
Species: Tripterygium wilfordii
Database: MapMan bin assignment (PLAZA 5.0)
Identifier: 26.10.3.1
Parent bin: External stimuli response > symbiont > lipid biosynthesis

Genes assigned to this bin (2):
- TWI31G0344
- TWI79G1153
